A KEGG organism pathway
Organism: Corynebacterium guangdongense (Prokaryotes > Bacteria > Actinomycetota > Corynebacterium)
Projected from a reference pathway through KEGG orthologs, so not all of it need apply to this organism.

Reactions
* L-Tyrosine <=> 3-(4-Hydroxyphenyl)pyruvate. L-Tyrosine + 2-Oxoglutarate <=> 3-(4-Hydroxyphenyl)pyruvate + L-Glutamate (R00734, EC 2.6.1.9). Catalysed by histidinol-phosphate aminotransferase: pat (CGUA_00820), hisC (CGUA_08465).
* Prephenate => 3-(4-Hydroxyphenyl)pyruvate. Prephenate + NAD+ <=> 3-(4-Hydroxyphenyl)pyruvate + CO2 + NADH + H+ (R01728, EC 1.3.1.12). Catalysed by prephenate dehydrogenase: CGUA_00860.

This pathway is Novobiocin biosynthesis - Corynebacterium guangdongense.
KEGG pathway cgf00401
Class: Metabolism > Biosynthesis of other secondary metabolites
